Target: Arhgap22
Organism: Mus musculus (translated from human by orthology)
Evidence: text mining, prediction, high-throughput screens or automatic expansion of pathway diagrams; not curated as such by hand
Identifier: Q8BL80
Protein name: Rho GTPase-activating protein 22

Text-mined or predicted regulation:
Transcription factors without a cited paper, each regulates transcription of Arhgap22: Atf7, Bhlhe22, E2f5, E2f6, Ebf1, Erg, Etv1, Fli1, Gm28047, Hinfp, Hmgn3, Hoxa9, Hsf1, Ikzf1, Irf9, Kdm5b, Klf1, Klf13, Klf9, Max, Myc, Mycn, Mynn, Neurod1, Nfe2, Nr2f1, Nr2f2, Nr4a1, Pbx2, Pou5f1, Runx1, Runx2, Rxra, Smad1, Snai2, Sox11, Sox6, Stat1, Tcf12, Terf2, Tfdp1, Thap1, Tp63, Yy1, Zbtb7a, Zeb2, Zfp644, Znf207, Znf639 [ReMap, DoRothEA confidence D]; Cebpa, Foxa1, Foxp1, Hnf4a [PAZAR, DoRothEA confidence D]; Ctcf [HOCOMOCO, PAZAR, ReMap, DoRothEA confidence B]; Egr1 [JASPAR, PAZAR, DoRothEA confidence C]; Ets1, Tal1, Tfap2c, Tp53, Znf263 [PAZAR, ReMap, DoRothEA confidence B]; Fos [ENCODE-proximal]; Foxo1, Zkscan1 [HOCOMOCO, ReMap, DoRothEA confidence C]; Gata2 [ENCODE-proximal, PAZAR, DoRothEA confidence D]; Lyl1 [ARACNe-GTEx, ReMap, DoRothEA confidence C]; Spi1 [ARACNe-GTEx, PAZAR, ReMap, DoRothEA confidence B]; Tcf3 [JASPAR, ReMap, DoRothEA confidence C]